Pyrimidine salvage in Cognatishimia activa ECT2AJA-044

Genome GCF_017798205.1 (Alphaproteobacteria); 7 of 11 orthologous groups present.

- Cdd, Cytidine deaminase (COG0295; EC 3.5.4.5): HZ995_RS00930 (WP_209356831.1, 130 aa)
  (1) cytidine + H2O + H(+) = uridine + NH4(+). (2) 2'-deoxycytidine + H2O + H(+) = 2'-deoxyuridine + NH4(+)
- SsnA, Cytosine deaminase (COG0402; EC 3.5.4.1): HZ995_RS04670 (WP_209357510.1, 453 aa), HZ995_RS12370 (WP_209355956.1, 444 aa), HZ995_RS12380 (WP_209355958.1, 429 aa)
  cytosine + H2O + H(+) = uracil + NH4(+)
- Upp, Uracil phosphoribosyltransferase (COG0035; EC 2.4.2.9): HZ995_RS00910 (WP_209356827.1, 210 aa)
  UMP + diphosphate = 5-phospho-alpha-D-ribose 1-diphosphate + uracil
- DeoA, Thymidine phosphorylase (COG0213; EC 2.4.2.4): HZ995_RS00925 (WP_209356830.1, 435 aa)
  thymidine + phosphate = 2-deoxy-alpha-D-ribose 1-phosphate + thymine
- NrdA, Ribonucleotide reductase alpha subunit (COG0209; EC 1.17.4.1): HZ995_RS02990 (WP_209357200.1, 760 aa), HZ995_RS13425 (WP_209356174.1, 1210 aa)
  a 2'-deoxyribonucleoside 5'-diphosphate + [thioredoxin]-disulfide + H2O = a ribonucleoside 5'-diphosphate + [thioredoxin]-dithiol
- Tdk, Thymidine kinase (COG1435; EC 2.7.1.21): HZ995_RS02865 (WP_209357175.1, 193 aa)
  thymidine + ATP = dTMP + ADP + H(+)
- URH1, Pyrimidine-specific ribonucleoside hydrolase (COG1957; EC 3.2.2.8): HZ995_RS11120 (WP_209355721.1, 305 aa), HZ995_RS13915 (WP_209356264.1, 314 aa)
  a pyrimidine ribonucleoside + H2O = a pyrimidine nucleobase + D-ribose
Not found in this genome: PyrR (COG2065), Udk (COG0572), NrdB (COG0208), Udp (COG2820)
